Gtf3c1
Organism: Rattus norvegicus (translated from human by orthology)
Identifier: A0A8I6AWF1

Regulation collected from pathway and interaction resources:
1. A6J4J4 acts on Gtf3c1 [SPIKE; PMID 17525332]
2. Atr acts on Gtf3c1 [SPIKE; PMID 18077418]
3. Fgfr3 acts on Gtf3c1 [HPRD, PhosphoPoint, SPIKE; PMID 16169070]
4. Signalling regulators without a cited paper, each activates Gtf3c1: A6K8M5 [Wang]
5. Signalling regulators without a cited paper, each acts on Gtf3c1: Chek1 [PhosphoSite, iPTMnet]
6. Nfic induces transcription of Gtf3c1 [RegNetwork, TRED, TRRUST, DoRothEA confidence A; PMID 11118217]
7. Binding partners, no direction known: A0A8I6ARY2 [HPRD, SPIKE; PMID 16169070]; Aktip [HPRD, SPIKE; PMID 16169070]; Ascc2 [HPRD, SPIKE; PMID 16169070]; Cpe [HPRD, SPIKE; PMID 16169070]; Ezh2 [HPRD, SPIKE; PMID 16169070]; Gtf3c2 [HINT, IntAct; PMID 17409385, 20543138, 33961781, 37418517]; Gtf3c4 [HINT, HPRD; PMID 10523658, 17409385, 33961781, 37418517]; Hgh1 [HPRD, SPIKE; PMID 16169070, 17145710]; Igfbp3 [HPRD, SPIKE; PMID 16169070]; Klf6 [HPRD, SPIKE; PMID 16169070]; Prpf38a [HPRD, SPIKE; PMID 16169070]; Snu13 [HPRD, SPIKE; PMID 16169070]; Supt5h [HPRD, SPIKE; PMID 16169070, 17145710]